Archaeal ribosomal proteins in Koleobacter methoxysyntrophicus NRmbB1

Genome GCF_017301615.1 (Clostridia); 2 of 33 orthologous groups present.

- Rpl7Ae, Ribosomal protein L7Ae (RNA K-turn-binding protein) (COG1358): H0A61_RS06600 (WP_206709155.1, 80 aa), H0A61_RS11570 (WP_206707266.1, 103 aa)
- RPL14A, Ribosomal protein L14E/L6E/L27E (COG2163): H0A61_RS06750 (WP_206709185.1, 88 aa)
Not found in this genome: RPP1A (COG2058), RPL13 (COG4352), RPL15A (COG1632), RPL18A (COG1727), RPL19A (COG2147), RPL20A (COG2157), RPL21A (COG2139), RPL24A (COG2075), RPL30E (COG1911), RPL31A (COG2097), Rpl32e (COG1717), RPL34A (COG2174), Rpl35A (COG2451), RPL43A (COG1997), RPL37A (COG2126), RPL39 (COG2167), RPL40A (COG1552), RPL42A (COG1631), RPS3A (COG1890), RPS4A (COG1471), RPS6A (COG2125), RPS8A (COG2007), RPS17A (COG1383), RPS19A (COG2238), RPS24A (COG2004), RPS25 (COG4901), RPS26B (COG4830), RPS27ae (COG1998), RPS27A (COG2051), RPS28A (COG2053), RPS30 (COG4919)
